# Chromatin organisation > post-translational histone modification > histone acetylation > NuA4 histone acetyltransferase complex > Piccolo module > acetyltransferase component HAM

Organism: Punica granatum
Source: MapMan bin assignment (PLAZA 5.0)

Genes assigned to this bin (1):
- PGR142G3648

Identifier: 12.3.1.1.1.3
Parent bin: Chromatin organisation > post-translational histone modification > histone acetylation > NuA4 histone acetyltransferase complex > Piccolo module
